S-adenosyl-L-methionine biosynthesis in Limosilactobacillus albertensis

Class: Amino-acid biosynthesis. Proteins placed by automatic annotation (unreviewed entries).

Sub-pathway: S-adenosyl-L-methionine from L-methionine
Step 1 of 1: methionine adenosyltransferase (EC 2.5.1.6). Genes: metK (H5S40_01075, A0A7W3TQ10)
  L-methionine + ATP + H2O = S-adenosyl-L-methionine + phosphate + diphosphate [RHEA:21080]
